Pathway: Neuroactive ligand signaling - Seriola dumerili (greater amberjack)
KEGG pathway sdu04082
Organism: Seriola dumerili (greater amberjack) (Eukaryotes > Animals > Fishes > other Teleostei)
Derived from the reference map by orthology, which does not show that the pathway is active here.
Class: Environmental Information Processing > Signaling molecules and interaction

Interactions and regulation (reference wiring, genes placed by orthology)
  L-Glutamate is linked to grm1a group (grm1a, grm5a, grm5b, 111225349 [GRM1]), grm2a group (grm2a, grm2b, grm3, grm4, grm6b, grm6a, grm7, grm8a, 111233551 [GRM4], 111217300 [GRM7], 111235974 [GRM8]), grin3a group (grin3a, grin3bb, grin1b, grin2aa, grin2ba, grin2bb, 111225774 [GRIN3B]), gria1a group (gria1a, gria2b, gria4a, 111230445 [GRIA2], 111233094 [GRIA4]), grik1 group (grik1, grik3, grik4, grik5, 111217242 [GRIK1], 111230633 [GRIK5]) and slc1a1 group (slc1a1, slc1a9, slc1a2a, slc1a2b, slc1a3, slc1a3a, slc1a6, slc1a8b, slc1a7a, slc1a7b, 111216544 [SLC1A1], 111237964 [SLC1A1], 111230991 [SLC1A3], 111231813 [SLC1A7]) (relation type not given).
  grm1a group activates 111226150 [GNAQ] group (111226150 [GNAQ], 111230911 [GNAQ], 111239870 [GNAQ], 111239871 [GNAQ]) and gnas/111223941 [GNAS].
  111226150 [GNAQ] group activates plcb2 group (plcb2, plcb3, plcb1l, plcb4, 111227394 [PLCB]).
  plcb2 group is linked to prkcab group (prkcab, prkca, prkcbb, prkcg, 111216674 [PRKCB]) via Diacylglycerol.
  gnas/111223941 [GNAS] activates adcy2a group (adcy2a, adcy2b, adcy3a, adcy5, adcy7, adcy8, adcy9, adcy9a, 111227562 [ADCY1], 111231027 [ADCY1], 111238586 [ADCY2], 111236629 [ADCY3], 111217291 [ADCY6], 111219014 [ADCY6], 111235549 [ADCY8], si:dkey-206f10.1).
  adcy2a group is linked to prkacba/prkacaa/prkacab via 3',5'-Cyclic AMP.
  grm2a group activates gnb5b group (gnb5b, gnb5a, gnai3, gnai1, gnao1b, gnao1a, gnb1b, gnb1a, gnb2, gnb3a, gnb3b, gng3, gng4, gng5, gng7, gng10, gngt1, gngt2b, gng13a, gng13b, gng2, gng12a, gng12b, gnb4, gng8, 111222064 [GNAI], 111222840 [GNAI], 111228491 [GNAI], si:dkey-204f11.64, si:ch211-286b5.5, 111227309 [GNG12]).
  gnb5b group inhibits adcy2b group (adcy2a, adcy2b, adcy3a, adcy5, adcy7, adcy8, adcy9, adcy9a, 111227562 [ADCY1], 111231027 [ADCY1], 111238586 [ADCY2], 111236629 [ADCY3], 111217291 [ADCY6], 111219014 [ADCY6], 111235549 [ADCY8], si:dkey-206f10.1, 111225654 [GABRR]).
  Calcium cation/Sodium cation is linked to grin3a group (relation type not given).
  Sodium cation is linked to gria1a group (relation type not given).
  L-Adrenaline/L-Noradrenaline is linked to adra1d group (adra1d, adra1b, adra1ba, adra1aa, adra1ab), adrb1/adrb2a/111217142 [ADRB2], adra2a group (adra2a, adra2b, adra2c, adra2db, 111235304 [ADRA2A], 111224282 [ADRA2B], 111223071 [ADRA2C], 111233056 [ADRA2C]) and slc6a2 (relation type not given).
  adra1d group activates 111232198 [GNA11] group (111232198 [GNA11], 111226150 [GNAQ], 111230911 [GNAQ], 111239870 [GNAQ], 111239871 [GNAQ]).
  111232198 [GNA11] group activates plcb2 group.
  adra2a group activates gnb5b group.
  gnb5b group inhibits adcy2a group.
  adrb1/adrb2a/111217142 [ADRB2] activates gnas/111223941 [GNAS].
  L-Adrenaline/L-Noradrenaline is linked to slc18a2/slc18a1 (relation type not given).
  Sodium cation/Calcium cation is linked to grik1 group (relation type not given).
  L-Glutamate is linked to slc17a8 group (slc17a8, slc17a6, slc17a7a, slc17a6b, 111219855 [SLC17A6_7_8]) (relation type not given).
  Histamine is linked to hrh1, hrh2b/hrh2a and hrh3/111226391 [HRH3] (relation type not given).
  hrh3/111226391 [HRH3] activates gnb5b group.
  hrh2b/hrh2a activates gnas/111223941 [GNAS].
  hrh1 activates 111232198 [GNA11] group.
  Histamine is linked to slc18a2/slc18a1 (relation type not given).
  4-Aminobutanoate is linked to gabbr1b group (gabbr1b, gabbr1a, gabbr2, 111233682 [GABBR]), gabra2a group (gabra2a, gabra1, gabrb1, gabrb3, gabrb2a, gabrd, gabrg1, gabrg3, gabrg2, gabrb4, 111225654 [GABRR], 111226538 [GABRA], 111222644 [GABRB], 111234376 [GABRB], 111222716 [GABRG]) and slc6a1a group (slc6a1a, slc6a1b, slc6a1l, slc6a11b, slc6a11a, slc6a13, 111233855 [SLC6A11], 111233411 [SLC6A12], 111234341 [SLC6A12], 111222649 [SLC6A13], 111222808 [SLC6A13], 111222826 [SLC6A13], 111224637 [SLC6A13], 111225076 [SLC6A13]) (relation type not given).
  gabbr1b group activates gnb5b group.
  Glycine is linked to glra1 group (glra1, glrbb, glra3, 111230490 [GLRB]) and slc6a5/slc6a9 (relation type not given).
  Cl- is linked to glra1 group (relation type not given).
  4-Aminobutanoate is linked to slc32a1/111219169 [SLC32A]/111237030 [SLC32A] (relation type not given).
  ATP/ADP/UTP is linked to p2ry1 group (p2ry1, p2ry2, p2ry4, p2ry6, 111221985 [P2RY1], 111234977 [P2RY1], 111234978 [P2RY1], 111234979 [P2RY1], 111234980 [P2RY1], 111234982 [P2RY1], 111234983 [P2RY1], 111234985 [P2RY1], si:dkey-6n21.13, 111229747 [P2RY4], 111239166 [P2RY4]) (relation type not given).
  p2ry1 group activates 111232198 [GNA11] group.
  Acetylcholine is linked to chrm3a group (chrm3a, chrm5b, chrm5a, 111237062 [CHRM3]), chrm2a group (chrm2a, chrm4a, chrm4, 111228487 [CHRM2]) and chrna3 group (chrna3, chrnb2, chrnb4, 111230681 [CHRNA4], 111232449 [CHRNB2]) (relation type not given).
  chrm2a group activates gnb5b group.
  chrm3a group activates 111232198 [GNA11] group.
  Glycine is linked to slc32a1/111219169 [SLC32A]/111237030 [SLC32A] (relation type not given).
  ADP/UDP-glucose is linked to p2ry13 group (p2ry13, p2ry12, 111238005 [P2RY14], 111238009 [P2RY14]) (relation type not given).
  p2ry13 group activates gnb5b group.
  ATP is linked to p2rx2/p2rx3a/111229778 [P2RX4] (relation type not given).
  ATP is linked to adora1b group (adora1b, 111218942 [ADORA1], 111219439 [ADORA1], 111219487 [ADORA1], 111221901 [ADORA1], 111233618 [ADORA1]) (relation type not given).
  adora1b group activates gnas/111223941 [GNAS].
  Adenosine is linked to adora2aa group (adora2aa, adora2ab, adora2b, 111232322 [ADORA2A]) (relation type not given).
  adora2aa group activates gnb5b group.
  Sodium cation/Calcium cation is linked to p2rx2/p2rx3a/111229778 [P2RX4] (relation type not given).
  ache/111224923 [ACHE] is linked to chata/111219604 [CHAT] via Choline.
  chata/111219604 [CHAT] is linked to slc18a3a/111220348 [SLC18A3] via Acetylcholine.
  Sodium cation/Calcium cation is linked to chrna3 group (relation type not given).
  111230638 [POMC]/111238516 [POMC]/111240052 [POMC] activates mc4r.
  mc4r activates gnas/111223941 [GNAS].
  ATP is linked to slc17a9b/111234862 [SLC17A9] (relation type not given).
  Dopamine is linked to drd1b/drd1a/111231393 [DRD1], drd5a/111224225 [DRD5]/111237049 [DRD5], drd2a group (drd2a, drd2l, drd3, drd4b, drd4-rs, 111235997 [DRD4]) and slc6a3 (relation type not given).
  drd1b/drd1a/111231393 [DRD1] activates 111226150 [GNAQ] group.
  drd2a group activates gnb5b group.
  gnb5b group inhibits adcy5.
  drd5a/111224225 [DRD5]/111237049 [DRD5] activates gnal group (gnal, gnas, 111236865 [GNAL], 111223941 [GNAS]).
  gnal group activates adcy5.
  adcy5 is linked to prkacba/prkacaa/prkacab via 3',5'-Cyclic AMP.
  Dopamine is linked to slc18a2/slc18a1 (relation type not given).
  asip2b inhibits mc4r.
  111230638 [POMC]/111238516 [POMC]/111240052 [POMC] activates ogfr group (ogfr, oprd1a, oprd1b, oprk1, oprl1, oprm1, 111237839 [OPRK1], 111232255 [OPRM1]).
  ogfr group activates gnb5b group.
  pdyn activates ogfr group.
  penk activates ogfr group.
  tac1/111236913 [TAC1] activates tacr1a/111239669 [TACR1].
  tacr1a/111239669 [TACR1] activates 111232198 [GNA11] group.
  Serotonin is linked to htr2b/htr2cl1/htr2a, htr4 group (htr4, htr6, htr7, htr7c, 111231399 [HTR4], si:dkey-247m21.3), htr1fa group (htr1fa, htr1ab, htr1d, htr1b, htr1a, htr1e, htr5ab, 111229764 [HTR1], 111237309 [HTR1]), 111219595 [HTR3] group (111219595 [HTR3], 111219598 [HTR3], 111227279 [HTR3], 111233995 [HTR3], 111234084 [HTR3], 111234258 [HTR3]) and slc6a4b/slc6a4a (relation type not given).
  htr1fa group activates gnb5b group.
  htr4 group activates gnas/111223941 [GNAS].
  htr2b/htr2cl1/htr2a activates 111232198 [GNA11] group.
  tac1/111236913 [TAC1] activates tacr2.
  tacr2 activates 111232198 [GNA11] group.
  tac3a activates tacr3a/tacr3l.
  tacr3a/tacr3l activates 111232198 [GNA11] group.
  Sodium cation is linked to 111219595 [HTR3] group (relation type not given).
  Serotonin is linked to slc18a2/slc18a1 (relation type not given).

Genes
  111219604: choline O-acetyltransferase-like [K00623; EC 2.3.1.6]
  chata (111235159): choline O-acetyltransferase [K00623; EC 2.3.1.6]
  ache (111223642): acetylcholinesterase [K01049; EC 3.1.1.7]
  111224923: cAMP-regulated D2 protein-like [K01049; EC 3.1.1.7]
  prkcab (111227115): protein kinase C alpha type-like [K02677; EC 2.7.11.13]
  prkca (111236289): protein kinase C alpha type isoform X1 [K02677; EC 2.7.11.13]
  chrm2a (111224678): muscarinic acetylcholine receptor M2 isoform X1 [K04130]
  111228487: muscarinic acetylcholine receptor M2-like [K04130]
  chrm3a (111235350): muscarinic acetylcholine receptor M3-like isoform X1 [K04131]
  111237062: muscarinic acetylcholine receptor M1-like [K04131]
  chrm4a (111233207): muscarinic acetylcholine receptor M4-like [K04132]
  chrm4 (111233738): muscarinic acetylcholine receptor M4 [K04132]
  chrm5b (111216361): muscarinic acetylcholine receptor M5 [K04133]
  chrm5a (111225830): muscarinic acetylcholine receptor M5-like [K04133]
  adra1aa (111230373): alpha-1A adrenergic receptor-like [K04135]
  adra1ab (111238488): alpha-1A adrenergic receptor-like [K04135]
  adra1b (111226616): alpha-1B adrenergic receptor [K04136]
  adra1ba (111239503): alpha-1A adrenergic receptor-like [K04136]
  adra1d (111231453): alpha-1D adrenergic receptor [K04137]
  adra2a (111229325): alpha-2A adrenergic receptor [K04138]
  111235304: alpha-2A adrenergic receptor-like [K04138]
  111224282: alpha-2B adrenergic receptor-like [K04139]
  adra2b (111237767): alpha-2B adrenergic receptor-like [K04139]
  adra2c (111217968): alpha-2C adrenergic receptor-like [K04140]
  111223071: alpha-2Db adrenergic receptor-like [K04140]
  adra2db (111226458): alpha-2Db adrenergic receptor-like [K04140]
  111233056: alpha-2 adrenergic receptor [K04140]
  adrb1 (111219546): beta-1 adrenergic receptor [K04141]
  111217142: beta-2 adrenergic receptor-like [K04142]
  adrb2a (111226709): beta-2 adrenergic receptor-like [K04142]
  drd1b (111217213): D(1A) dopamine receptor [K04144]
  drd1a (111226681): D(1) dopamine receptor-like [K04144]
  111231393: D(1) dopamine receptor-like [K04144]
  drd2a (111228043): D(2) dopamine receptor [K04145]
  drd2l (111235768): D(2) dopamine receptor A-like [K04145]
  drd3 (111220952): D(3) dopamine receptor isoform X1 [K04146]
  drd4b (111223087): D(4) dopamine receptor-like [K04147]
  111235997: D(4) dopamine receptor-like [K04147]
  drd4-rs (111238877): D(4) dopamine receptor-like [K04147]
  hrh1 (111224010): histamine H1 receptor [K04149]
  hrh2b (111222322): histamine H2 receptor-like [K04150]
  hrh2a (111232696): histamine H2 receptor [K04150]
  111226391: histamine H3 receptor-like [K04151]
  hrh3 (111238965): histamine H3 receptor [K04151]
  htr1fa (111218556): 5-hydroxytryptamine receptor 1F [K04153]
  htr1ab (111221198): 5-hydroxytryptamine receptor 1A-beta [K04153]
  htr1d (111225872): 5-hydroxytryptamine receptor 1D [K04153]
  htr1b (111225880): 5-hydroxytryptamine receptor 1B-like [K04153]
  111229764: dopamine D2-like receptor [K04153]
  htr1a (111236162): 5-hydroxytryptamine receptor 1A [K04153]
  htr1e (111236163): 5-hydroxytryptamine receptor 1E [K04153]
  111237309: 5-hydroxytryptamine receptor 1B-like [K04153]
  htr2b (111218433): 5-hydroxytryptamine receptor 2B isoform X1 [K04157]
  htr2cl1 (111233466): 5-hydroxytryptamine receptor 2C-like [K04157]
  htr2a (111237980): 5-hydroxytryptamine receptor 2A [K04157]
  111231399: 5-hydroxytryptamine receptor 4-like [K04160]
  htr4 (111232592): 5-hydroxytryptamine receptor 4 [K04160]
  si:dkey-247m21.3 (111237471): 5-hydroxytryptamine receptor 4-like [K04160]
  htr5ab (111237934): 5-hydroxytryptamine receptor 5A [K04161]
  htr6 (111230704): 5-hydroxytryptamine receptor 6 [K04162]
  htr7 (111224241): 5-hydroxytryptamine receptor 7 [K04163]
  htr7c (111227398): 5-hydroxytryptamine receptor 7-like [K04163]
  mc4r (111237874): melanocortin receptor 4-like [K04202]
  oprd1a (111228164): delta-type opioid receptor-like [K04213]
  oprd1b (111232885): delta-type opioid receptor-like isoform X1 [K04213]
  oprk1 (111231053): delta-type opioid receptor-like [K04214]
  111237839: delta-type opioid receptor-like [K04214]
  111232255: green-sensitive opsin-like [K04215]
  oprm1 (111235213): delta-type opioid receptor-like [K04215]
  oprl1 (111235020): delta-type opioid receptor-like [K04216]
  tacr1a (111229981): substance-P receptor [K04222]
  111239669: substance-P receptor-like [K04222]
  tacr2 (111219097): substance-K receptor [K04223]
  tacr3a (111231434): neuromedin-K receptor [K04224]
  tacr3l (111236622): LOW QUALITY PROTEIN: neuromedin-K receptor-like [K04224]
  111218942: adenosine receptor A1-like isoform X1 [K04265]
  adora1b (111219123): adenosine receptor A1-like [K04265]
  111219439: adenosine receptor A1-like [K04265]
  111219487: adenosine receptor A1-like [K04265]
  111221901: adenosine receptor A1-like [K04265]
  111233618: adenosine receptor A1-like [K04265]
  adora2aa (111231930): adenosine receptor A2a-like [K04266]
  111232322: adenosine receptor A1-like [K04266]
  adora2ab (111238951): adenosine receptor A2a-like [K04266]
  adora2b (111222270): adenosine receptor A2b [K04267]
  p2ry2 (111224079): P2Y purinoceptor 2 [K04269]
  111221985: P2Y purinoceptor 1-like [K04270]
  111234977: P2Y purinoceptor 1-like [K04270]
  111234978: P2Y purinoceptor 1-like [K04270]
  111234979: P2Y purinoceptor 1-like [K04270]
  111234980: P2Y purinoceptor 1-like [K04270]
  111234982: P2Y purinoceptor 1-like [K04270]
  111234983: P2Y purinoceptor 1-like [K04270]
  111234985: P2Y purinoceptor 1-like [K04270]
  p2ry1 (111239158): P2Y purinoceptor 1 [K04270]
  si:dkey-6n21.13 (111223623): P2Y purinoceptor 3-like [K04271]
  111229747: P2Y purinoceptor 4-like [K04271]
  p2ry4 (111232774): P2Y purinoceptor 4 [K04271]
  111239166: P2Y purinoceptor 3-like [K04271]
  p2ry6 (111224110): P2Y purinoceptor 6 isoform X1 [K04272]
  p2ry12 (111239159): P2Y purinoceptor 12-like [K04298]
  111238005: P2Y purinoceptor 14-like [K04299]
  111238009: P2Y purinoceptor 14-like [K04299]
  prkacba (111220870): cAMP-dependent protein kinase catalytic subunit beta isoform X1 [K04345; EC 2.7.11.11]
  prkacaa (111227008): cAMP-dependent protein kinase catalytic subunit alpha [K04345; EC 2.7.11.11]
  prkacab (111229212): cAMP-dependent protein kinase catalytic subunit alpha [K04345; EC 2.7.11.11]
  111227309: guanine nucleotide-binding protein G(I)/G(S)/G(O) subunit gamma-12-like [K04347]
  gng12a (111229048): guanine nucleotide-binding protein G(I)/G(S)/G(O) subunit gamma-12 [K04347]
  gng12b (111232040): guanine nucleotide-binding protein G(I)/G(S)/G(O) subunit gamma-12-like [K04347]
  gnao1b (111222288): guanine nucleotide-binding protein G(o) subunit alpha-like [K04534]
  gnao1a (111225196): guanine nucleotide-binding protein G(o) subunit alpha isoform X1 [K04534]
  gnb1b (111222841): guanine nucleotide-binding protein G(I)/G(S)/G(T) subunit beta-1-like [K04536]
  gnb1a (111237029): guanine nucleotide-binding protein G(I)/G(S)/G(T) subunit beta-1 [K04536]
  gnb2 (111234326): guanine nucleotide-binding protein G(I)/G(S)/G(T) subunit beta-2 [K04537]
  gnb4 (111217359): guanine nucleotide-binding protein subunit beta-4 [K04538]
  gnb5b (111219619): guanine nucleotide-binding protein subunit beta-5b-like [K04539]
  gnb5a (111229600): guanine nucleotide-binding protein subunit beta-5 [K04539]
  gng3 (111222175): guanine nucleotide-binding protein G(I)/G(S)/G(O) subunit gamma-3 [K04540]
  gng4 (111220606): guanine nucleotide-binding protein G(I)/G(S)/G(O) subunit gamma-4 [K04541]
  si:dkey-204f11.64 (111217641): guanine nucleotide-binding protein G(I)/G(S)/G(O) subunit gamma-5-like [K04542]
  gng5 (111230972): guanine nucleotide-binding protein G(I)/G(S)/G(O) subunit gamma-5-like [K04542]
  gng5 (111231940): guanine nucleotide-binding protein G(I)/G(S)/G(O) subunit gamma-5 [K04542]
  gng7 (111225523): guanine nucleotide-binding protein G(I)/G(S)/G(O) subunit gamma-7 [K04543]
  gng8 (111234518): guanine nucleotide-binding protein G(I)/G(S)/G(O) subunit gamma-8 [K04544]
  si:ch211-286b5.5 (111229418): guanine nucleotide-binding protein G(I)/G(S)/G(O) subunit gamma-10-like [K04545]
  gng10 (111239895): guanine nucleotide-binding protein G(I)/G(S)/G(O) subunit gamma-10 [K04545]
  gng13a (111216711): guanine nucleotide-binding protein G(I)/G(S)/G(O) subunit gamma-13-like [K04547]
  gng13b (111223783): guanine nucleotide-binding protein G(I)/G(S)/G(O) subunit gamma-13-like [K04547]
  gngt1 (111223411): guanine nucleotide-binding protein G(T) subunit gamma-T1-like [K04548]
  gngt2b (111220306): guanine nucleotide-binding protein G(I)/G(S)/G(O) subunit gamma-T2-like [K04549]
  111225349: metabotropic glutamate receptor 1-like [K04603]
  grm1a (111240111): metabotropic glutamate receptor 1 isoform X1 [K04603]
  grm5a (111217123): metabotropic glutamate receptor 5-like [K04604]
  grm5b (111224046): metabotropic glutamate receptor 5 [K04604]
  grm2a (111222088): metabotropic glutamate receptor 2 isoform X1 [K04605]
  grm2b (111222811): metabotropic glutamate receptor 2-like [K04605]
  grm3 (111228466): metabotropic glutamate receptor 3-like [K04606]
  111233551: metabotropic glutamate receptor 4-like [K04607]
  grm4 (111238173): metabotropic glutamate receptor 4-like [K04607]
  grm6b (111221763): metabotropic glutamate receptor 6-like [K04608]
  grm6a (111235416): metabotropic glutamate receptor 6-like [K04608]
  111217300: metabotropic glutamate receptor 7-like [K04609]
  grm7 (111219395): metabotropic glutamate receptor 7-like [K04609]
  grm8a (111224565): metabotropic glutamate receptor 8-like isoform X1 [K04610]
  111235974: metabotropic glutamate receptor 8-like [K04610]
  gabbr1b (111220855): gamma-aminobutyric acid type B receptor subunit 1 [K04615]
  gabbr1a (111222634): gamma-aminobutyric acid type B receptor subunit 1-like isoform X1 [K04615]
  gabbr2 (111223505): gamma-aminobutyric acid type B receptor subunit 2 [K04615]
  111233682: gamma-aminobutyric acid type B receptor subunit 2-like [K04615]
  gnai3 (111218964): guanine nucleotide-binding protein G(k) subunit alpha-like [K04630]
  111222064: guanine nucleotide-binding protein G(i) subunit alpha-2-like [K04630]
  111222840: guanine nucleotide-binding protein G(i) subunit alpha-2 [K04630]
  gnai1 (111224502): guanine nucleotide-binding protein G(i) subunit alpha-1 [K04630]
  111228491: guanine nucleotide-binding protein G(i) subunit alpha-1 [K04630]
  gnas (111218983): guanine nucleotide-binding protein G(s) subunit alpha isoform X1 [K04632]
  111223941: guanine nucleotide-binding protein G(s) subunit alpha isoforms short-like isoform X1 [K04632]
  gnal (111231069): guanine nucleotide-binding protein G(olf) subunit alpha isoform X1 [K04633]
  111236865: guanine nucleotide-binding protein G(olf) subunit alpha-like isoform X1 [K04633]
  111226150: guanine nucleotide-binding protein G(q) subunit alpha-like isoform X1 [K04634]
  111230911: guanine nucleotide-binding protein G(q) subunit alpha [K04634]
  111239870: guanine nucleotide-binding protein G(q) subunit alpha-like [K04634]
  111239871: guanine nucleotide-binding protein subunit alpha-11-like [K04634]
  111232198: guanine nucleotide-binding protein G(q) subunit alpha isoform X1 [K04635]
  chrna3 (111217517): nicotinic acetylcholine receptor alpha-3 [K04805]
  111230681: nicotinic acetylcholine receptor alpha-4 [K04806]
  chrnb2 (111230136): neuronal acetylcholine receptor subunit beta-2 [K04813]
  111232449: neuronal acetylcholine receptor subunit beta-2-like [K04813]
  chrnb4 (111219714): nicotinic acetylcholine receptor beta-4 [K04815]
  111219595: LOW QUALITY PROTEIN: 5-hydroxytryptamine receptor 3A-like [K04819]
  111219598: 5-hydroxytryptamine receptor 3A-like [K04819]
  111227279: 5-hydroxytryptamine receptor 3A-like [K04819]
  111233995: 5-hydroxytryptamine receptor 3A-like [K04819]
  111234084: 5-hydroxytryptamine receptor 3A-like [K04819]
  111234258: 5-hydroxytryptamine receptor 3A-like [K04819]
  slc6a1a (111217296): sodium- and chloride-dependent GABA transporter 1-like [K05034]
  slc6a1b (111223935): sodium- and chloride-dependent GABA transporter 1 [K05034]
  slc6a1l (111224638): sodium- and chloride-dependent GABA transporter 1-like [K05034]
  slc6a2 (111218552): sodium-dependent noradrenaline transporter [K05035]
  slc6a3 (111227736): sodium-dependent dopamine transporter [K05036]
  slc6a4b (111229661): sodium-dependent serotonin transporter-like [K05037]
  slc6a4a (111233427): sodium-dependent serotonin transporter isoform X1 [K05037]
  slc6a5 (111222988): sodium- and chloride-dependent glycine transporter 2 [K05038]
  slc6a9 (111223816): sodium- and chloride-dependent glycine transporter 1 [K05038]
  slc6a11b (111223934): sodium- and chloride-dependent GABA transporter 3 [K05044]
  111233855: sodium- and chloride-dependent betaine transporter-like [K05044]
  slc6a11a (111222873): sodium- and chloride-dependent GABA transporter 2-like [K05045]
  111233411: sodium- and chloride-dependent GABA transporter 2-like [K05045]
  111234341: sodium- and chloride-dependent GABA transporter 2-like [K05045]
  111222649: sodium- and chloride-dependent GABA transporter 2-like isoform X1 [K05046]
  111222808: sodium- and chloride-dependent GABA transporter 2-like [K05046]
  111222826: sodium- and chloride-dependent GABA transporter 2-like [K05046]
  111224637: sodium- and chloride-dependent GABA transporter 2-like [K05046]
  111225076: sodium- and chloride-dependent GABA transporter 2-like [K05046]
  slc6a13 (111229590): sodium- and chloride-dependent GABA transporter 2-like [K05046]
  gabra2a (111226125): LOW QUALITY PROTEIN: gamma-aminobutyric acid receptor subunit alpha-2-like [K05175]
  111226538: gamma-aminobutyric acid receptor subunit alpha-2-like [K05175]
  gabra1 (111234360): gamma-aminobutyric acid receptor subunit alpha-1-like [K05175]
  111222644: gamma-aminobutyric acid receptor subunit beta [K05181]
  gabrb1 (111225595): gamma-aminobutyric acid receptor subunit beta [K05181]
  gabrb3 (111226310): gamma-aminobutyric acid receptor subunit beta [K05181]
  gabrb2a (111226523): gamma-aminobutyric acid receptor subunit beta [K05181]
  111234376: gamma-aminobutyric acid receptor subunit beta [K05181]
  gabrd (111237032): gamma-aminobutyric acid receptor subunit delta [K05184]
  111222716: gamma-aminobutyric acid receptor subunit gamma [K05186]
  gabrg1 (111225575): gamma-aminobutyric acid receptor subunit gamma [K05186]
  gabrg3 (111226328): gamma-aminobutyric acid receptor subunit gamma [K05186]
  gabrg2 (111234343): gamma-aminobutyric acid receptor subunit gamma [K05186]
  111225654: gamma-aminobutyric acid receptor subunit rho-1-like [K05190]
  gabrb4 (111222220): gamma-aminobutyric acid receptor subunit theta [K05192]
  glra1 (111232632): glycine receptor alpha-1 [K05193]
  glra3 (111230460): glycine receptor alpha-3 [K05195]
  111230490: glycine receptor beta [K05196]
  glrbb (111232481): glycine receptor beta [K05196]
  gria1a (111226505): glutamate receptor 1-like isoform X1 [K05197]
  111230445: glutamate receptor 2 [K05198]
  gria2b (111232357): glutamate receptor 2 [K05198]
  gria4a (111224083): glutamate receptor 4 [K05200]
  111233094: glutamate receptor 4 [K05200]
  111217242: glutamate receptor, ionotropic kainate 1 [K05201]
  grik1 (111224404): glutamate receptor, ionotropic kainate 1 [K05201]
  grik3 (111235717): glutamate receptor, ionotropic kainate 3 [K05203]
  grik4 (111228027): glutamate receptor, ionotropic kainate 4 [K05204]
  grik5 (111230028): glutamate receptor, ionotropic kainate 5 [K05205]
  111230633: glutamate receptor, ionotropic kainate 5 [K05205]
  grin1b (111236133): glutamate receptor ionotropic, NMDA 1-like [K05208]
  grin2aa (111230208): glutamate receptor ionotropic, NMDA 2A [K05209]
  grin2ba (111223739): glutamate receptor ionotropic, NMDA 2B-like [K05210]
  grin2bb (111231538): glutamate receptor ionotropic, NMDA 2B-like [K05210]
  grin3a (111237488): glutamate receptor ionotropic, NMDA 3A [K05213]
  111225774: glutamate receptor ionotropic, NMDA 3B [K05214]
  grin3bb (111236188): glutamate receptor ionotropic, NMDA 3B [K05214]
  p2rx2 (111231133): P2X purinoceptor 2 [K05216]
  p2rx3a (111232413): P2X purinoceptor 3-like [K05217]
  111229778: P2X purinoceptor 4 [K05218]
  111230638: pro-opiomelanocortin-like [K05228]
  111238516: pro-opiomelanocortin-like [K05228]
  111240052: pro-opiomelanocortin [K05228]
  asip2b (111229047): agouti-signaling protein-like [K05231]
  tac1 (111220852): tachykinin 1 [K05239]
  111236913: tachykinin 1 [K05239]
  tac3a (111219068): tachykinin 3 [K05240]
  111216544: excitatory amino acid transporter 3-like [K05612]
  slc1a1 (111223601): excitatory amino acid transporter 3 [K05612]
  111237964: excitatory amino acid transporter 3-like [K05612]
  slc1a9 (111217575): excitatory amino acid transporter 2-like [K05613]
  slc1a2a (111223788): excitatory amino acid transporter 2-like [K05613]
  slc1a2b (111228381): excitatory amino acid transporter 2 isoform X1 [K05613]
  slc1a3 (111221125): excitatory amino acid transporter 1 [K05614]
  slc1a3a (111230923): excitatory amino acid transporter 1-like [K05614]
  111230991: excitatory amino acid transporter 1-like [K05614]
  slc1a6 (111232123): excitatory amino acid transporter 1-like [K05617]
  slc1a8b (111225787): excitatory amino acid transporter 5-like [K05618]
  slc1a7a (111228940): excitatory amino acid transporter 5 [K05618]
  111231813: excitatory amino acid transporter 5-like [K05618]
  slc1a7b (111231980): excitatory amino acid transporter 5-like [K05618]
  drd5a (111221875): D(1B) dopamine receptor [K05840]
  111224225: D(1)-like dopamine receptor [K05840]
  111237049: D(5)-like dopamine receptor [K05840]
  plcb2 (111225989): LOW QUALITY PROTEIN: 1-phosphatidylinositol 4,5-bisphosphate phosphodiesterase beta-2 [K05858; EC 3.1.4.11]
  111227394: 1-phosphatidylinositol 4,5-bisphosphate phosphodiesterase beta-1-like [K05858; EC 3.1.4.11]
  plcb3 (111231312): 1-phosphatidylinositol 4,5-bisphosphate phosphodiesterase beta-3 [K05858; EC 3.1.4.11]
  plcb1l (111240392): 1-phosphatidylinositol 4,5-bisphosphate phosphodiesterase beta-1 isoform X1 [K05858; EC 3.1.4.11]
  plcb4 (111240424): 1-phosphatidylinositol 4,5-bisphosphate phosphodiesterase beta-4 isoform X1 [K05858; EC 3.1.4.11]
  gnb3a (111230081): guanine nucleotide-binding protein G(I)/G(S)/G(T) subunit beta-3 [K07825]
  gnb3b (111233212): guanine nucleotide-binding protein G(I)/G(S)/G(T) subunit beta-3-like [K07825]
  gng2 (111225670): guanine nucleotide-binding protein G(I)/G(S)/G(O) subunit gamma-2 [K07826]
  111227562: adenylate cyclase type 1-like [K08041; EC 4.6.1.1]
  111231027: adenylate cyclase type 1-like isoform X1 [K08041; EC 4.6.1.1]
  adcy2a (111227902): adenylate cyclase type 2-like [K08042; EC 4.6.1.1]
  adcy2b (111233172): adenylate cyclase type 2-like [K08042; EC 4.6.1.1]
  111238586: adenylate cyclase type 2-like [K08042; EC 4.6.1.1]
  adcy3a (111227842): LOW QUALITY PROTEIN: adenylate cyclase type 3-like [K08043; EC 4.6.1.1]
  111236629: adenylate cyclase type 3-like [K08043; EC 4.6.1.1]
  adcy5 (111218374): adenylate cyclase type 5 [K08045; EC 4.6.1.1]
  111217291: adenylate cyclase type 6-like isoform X1 [K08046; EC 4.6.1.1]
  111219014: adenylate cyclase type 6-like [K08046; EC 4.6.1.1]
  adcy7 (111217971): adenylate cyclase type 7 isoform X1 [K08047; EC 4.6.1.1]
  adcy8 (111233908): adenylate cyclase type 8 [K08048; EC 4.6.1.1]
  111235549: LOW QUALITY PROTEIN: adenylate cyclase type 8-like [K08048; EC 4.6.1.1]
  si:dkey-206f10.1 (111236701): adenylate cyclase type 8-like [K08048; EC 4.6.1.1]
  adcy9 (111227004): adenylate cyclase type 9 [K08049; EC 4.6.1.1]
  adcy9a (111229246): adenylate cyclase type 9-like [K08049; EC 4.6.1.1]
  slc18a2 (111236433): synaptic vesicular amine transporter [K08155]
  slc18a1 (111236962): chromaffin granule amine transporter [K08155]
  p2ry13 (111239153): P2Y purinoceptor 13 isoform X1 [K08388]
  111219855: vesicular glutamate transporter 1-like [K12302]
  slc17a8 (111228667): vesicular glutamate transporter 3 [K12302]
  slc17a6 (111229804): vesicular glutamate transporter 2 [K12302]
  slc17a7a (111230221): vesicular glutamate transporter 1-like [K12302]
  slc17a6b (111238428): vesicular glutamate transporter 2.1 [K12302]
  slc17a9b (111217402): solute carrier family 17 member 9 [K12303]
  111234862: solute carrier family 17 member 9-like [K12303]
  111217905: high affinity choline transporter 1-like [K14387]
  111217997: high affinity choline transporter 1-like isoform X1 [K14387]
  111218704: high-affinity choline transporter 1-like [K14387]
  111223865: high-affinity choline transporter 1-like [K14387]
  111223896: high-affinity choline transporter 1-like [K14387]
  111224222: high-affinity choline transporter 1-like [K14387]
  111224224: high-affinity choline transporter 1-like [K14387]
  111228589: high affinity choline transporter 1-like [K14387]
  111232427: high-affinity choline transporter 1-like isoform X1 [K14387]
  slc5a7a (111238344): high-affinity choline transporter 1-like [K14387]
  111220348: probable vesicular acetylcholine transporter-B [K14636]
  slc18a3a (111235264): probable vesicular acetylcholine transporter-A [K14636]
  111219169: vesicular inhibitory amino acid transporter-like [K15015]
  slc32a1 (111223980): vesicular inhibitory amino acid transporter [K15015]
  111237030: vesicular inhibitory amino acid transporter-like [K15015]
  pdyn (111233802): proenkephalin-B [K15840]
  penk (111233906): proenkephalin-A [K18832]
  111216674: protein kinase C beta type-like isoform X1 [K19662; EC 2.7.11.13]
  prkcbb (111230195): protein kinase C beta type [K19662; EC 2.7.11.13]
  prkcg (111230118): protein kinase C gamma type-like [K19663; EC 2.7.11.13]
  ogfr (111217413): opioid growth factor receptor-like protein 1 [K27951]
